A KEGG organism pathway
Organism: Andreesenella acetica (Prokaryotes > Bacteria > Clostridia > Andreesenella)
Genes are placed on KEGG's reference pathway by orthology. The organism may not use every step.

## Reactions
  L-Glutamate => L-Glutamyl 5-phosphate. ATP + L-Glutamate <=> ADP + L-Glutamyl 5-phosphate (R00239, EC 2.7.2.11). Catalysed by glutamate 5-kinase: proB (CACET_c05730).
  L-Glutamyl 5-phosphate => L-Glutamate 5-semialdehyde. L-Glutamate 5-semialdehyde + Orthophosphate + NADP+ <=> L-Glutamyl 5-phosphate + NADPH + H+ (R03313, EC 1.2.1.41). Catalysed by glutamate-5-semialdehyde dehydrogenase: proA (CACET_c05720).

This pathway is Carbapenem biosynthesis - Andreesenella acetica.
KEGG pathway cace00332
Class: Metabolism > Biosynthesis of other secondary metabolites
